Cell cycle organisation > organelle division > plastid division > FtsZ ring placement > assembly factor (MinD)
Malus domestica, MapMan bin assignment (PLAZA 5.0)

Identifier: 13.6.1.2.1
Parent bin: Cell cycle organisation > organelle division > plastid division > FtsZ ring placement

Genes assigned to this bin (1):
- MD07G1278700
